Organism: Gallus gallus

Inferred computationally, by protein orthology, from the curated human pathway; names of forms and residue numbers follow that pathway's proteins.

Steps, following the curated links (steps without a link are placed after those that make their inputs), forming a cycle whose starting point here is arbitrary:

Step 1. factor Va + factor Xa -> Va:Xa complex (prothrombinase)
factor Xa [extracellular region] + factor Va [extracellular region] -> FVa:FXa [plasma membrane]
Where:
  factor Xa = complex of 11xCbxE-3D-F10(41-179), 20 Ca2+, F10(235-488)
  11xCbxE-3D-F10(41-179): with L-gamma-carboxyglutamic acid at 79, L-gamma-carboxyglutamic acid at 72, L-gamma-carboxyglutamic acid at 69, L-gamma-carboxyglutamic acid at 66, L-gamma-carboxyglutamic acid at 65, L-gamma-carboxyglutamic acid at 60, L-gamma-carboxyglutamic acid at 59, L-gamma-carboxyglutamic acid at 56, L-gamma-carboxyglutamic acid at 54, L-gamma-carboxyglutamic acid at 47, L-gamma-carboxyglutamic acid at 46, (2S,3R)-3-hydroxyaspartic acid at 103
  factor Va = complex of Ca2+, F5(1574-2224), F5(29-737)
  FVa:FXa = complex of factor Va, factor Xa
PMID: 18457426, 34894064, 39142600, 3052293, 19765210, 18502757, 1525472, 14982929, 15670043, 12570161, 22707727, 18587009, 38766652, 22652793, 21555742, 12379114, 23817575, 2322551, 33684942, 31102425, 35427420, 12163491, 24014022, 14579355, 30919939, 12384508, 28782177, 33252728, 35440201, 14750502, 36349261, 19378973, 17553804, 14697207, 12070020
Follows, from another pathway: TF:FVIIa:FXa ->TF:FVIIa + FXa; FVa intermediate -> FVa
Leads to: step 2

Step 2. FII -> FIIa + FII activation peptide (FVa:FXa catalyst)
10xCbxE-F2(44-622) -> 10xCbxE-F2(44-327) + activated thrombin (factor IIa)
Location: extracellular region
Catalyst: FVa:FXa [plasma membrane], serine-type endopeptidase activity (EC 3.4.21.-)
Negative regulators: Va:Xa:Factor Xa inhibitors [plasma membrane]
Where:
  10xCbxE-F2(44-622): with L-gamma-carboxyglutamic acid at 75, L-gamma-carboxyglutamic acid at 72, L-gamma-carboxyglutamic acid at 69, L-gamma-carboxyglutamic acid at 68, L-gamma-carboxyglutamic acid at 63, L-gamma-carboxyglutamic acid at 62, L-gamma-carboxyglutamic acid at 59, L-gamma-carboxyglutamic acid at 57, L-gamma-carboxyglutamic acid at 50, L-gamma-carboxyglutamic acid at 49
  10xCbxE-F2(44-327): with L-gamma-carboxyglutamic acid at 75, L-gamma-carboxyglutamic acid at 72, L-gamma-carboxyglutamic acid at 69, L-gamma-carboxyglutamic acid at 68, L-gamma-carboxyglutamic acid at 63, L-gamma-carboxyglutamic acid at 62, L-gamma-carboxyglutamic acid at 59, L-gamma-carboxyglutamic acid at 57, L-gamma-carboxyglutamic acid at 50, L-gamma-carboxyglutamic acid at 49
  activated thrombin (factor IIa) = complex of 6 Ca2+, F2(364-622), F2(315-363)
  Va:Xa:Factor Xa inhibitors = complex of FVa:FXa, Factor Xa inhibitors
  Factor Xa inhibitors = any of apixaban, betrixaban, edoxaban, Xarelto, eribaxaban
  apixaban = apixaban [Guide to Pharmacology:6390]
  betrixaban = betrixaban [Guide to Pharmacology:9602]
  edoxaban = edoxaban [Guide to Pharmacology:7575]
  Xarelto = rivaroxaban [Guide to Pharmacology:6388]
  eribaxaban = eribaxaban [Guide to Pharmacology:7408]
PMID: 24385535, 19297154, 19170587, 25855704, 25352938, 12524220, 24455237, 3052293, 31102425, 14982929, 35427420, 23809130, 24554904, 23683607, 21830957, 36349261, 38963494, 26780737, 19378973, 16161994, 21434944
Leads to: step 3, step 5
Leads on, in another pathway, to: factor XIII -> factor XIII cleaved tetramer + 2 factor XIII A activation peptides; activated thrombin (factor IIa) + SERPINC1:HS -> thrombin:SERPINC1:HS

Step 3. factor V -> factor Va + factor V activation peptide (thrombin catalyst)
F5(29-2224) -> factor Va + F5(738-1573)
Location: extracellular region
Catalyst: activated thrombin (factor IIa), serine-type endopeptidase activity (EC 3.4.21.-)
Negative regulators: Extracellular thrombin inactivating complexes | SERPINE2:GAG:activated thrombin (factor IIa) [plasma membrane]
Where:
  Extracellular thrombin inactivating complexes = any of activated thrombin (factor IIa):SERPIND1, thrombin:cleaved SERPINC1, SERPINA5:Activated protein C
  activated thrombin (factor IIa):SERPIND1 = complex of activated thrombin (factor IIa), SERPIND1
  thrombin:cleaved SERPINC1 = complex of activated thrombin (factor IIa), cleaved SERPINC1
  cleaved SERPINC1 = complex of SERPINC1(426-464), SERPINC1(33-425)
  SERPINA5:Activated protein C = complex of LOC107049127(26-406), Activated protein C
  Activated protein C = complex of 8xCbxE-3D-PROC(43-197), Ca2+, PROC(212-461)
  8xCbxE-3D-PROC(43-197): with L-gamma-carboxyglutamic acid at 71, L-gamma-carboxyglutamic acid at 68, L-gamma-carboxyglutamic acid at 67, L-gamma-carboxyglutamic acid at 62, L-gamma-carboxyglutamic acid at 61, L-gamma-carboxyglutamic acid at 58, L-gamma-carboxyglutamic acid at 56, L-gamma-carboxyglutamic acid at 49, (2S,3R)-3-hydroxyaspartic acid at 113
  SERPINE2:GAG:activated thrombin (factor IIa) = complex of activated thrombin (factor IIa), SERPINE2:GAG
  SERPINE2:GAG = complex of 2 SERPINE2, GAG
  GAG = glycosaminoglycan
PMID: 28671348, 2322551, 36746318, 33684942, 19765210, 36862974, 3052293, 14982929, 22707727, 12163491, 24014022, 38007061, 33252728, 27405668, 12070020
Follows, from another pathway: Exocytosis of platelet alpha granule contents; prothrombin -> activated thrombin (factor IIa) + thrombin activation peptide (Xa catalyst)
Leads to: step 1

Step 4. factor XI + platelet glycoprotein (GP) Ib:IX:V complex -> factor XI:platelet glycoprotein (GP) Ib:IX:V complex
factor XI [extracellular region] + GPIb-IX-V [plasma membrane] -> factor XI:GPIb-IX-V complex [plasma membrane]
Where:
  factor XI = complex of 2 KLKB1(19-625)
  GPIb-IX-V = complex of 2 GPIb, Ghost homologue of GP5, 2 GP9
  GPIb = complex of LRRC3C, 2 GP1BB
  factor XI:GPIb-IX-V complex = complex of factor XI, GPIb-IX-V
PMID: 11307829, 15317813, 20110423, 12944405, 28148841, 29223926, 39158072, 36940715, 19661487, 24118982, 3017409, 18441012, 29619369, 21976677, 33471623, 15375170, 12167623
Leads to: step 5
Leads on, in another pathway, to: factor XI:platelet glycoprotein (GP) Ib:IX:V complex -> factor XIa:platelet glycoprotein (GP) Ib:IX:V complex (XIIa catalyst)

Step 5. factor XI:platelet glycoprotein (GP) Ib:IX:V complex -> factor XIa:platelet glycoprotein (GP) Ib:IX:V complex (thrombin catalyst)
factor XI:GPIb-IX-V complex -> factor XIa:GPIb:GPIX:GPV complex
Location: plasma membrane
Catalyst: activated thrombin (factor IIa) [extracellular region], serine-type endopeptidase activity (EC 3.4.21.-)
Negative regulators: Extracellular thrombin inactivating complexes [extracellular region] | SERPINE2:GAG:activated thrombin (factor IIa) | Factor IIa inhibitors:IIa [extracellular region]
Where:
  factor XIa:GPIb:GPIX:GPV complex = complex of factor XIa, GPIb-IX-V
  factor XIa = complex of 2 KLKB1(388-625), 2 KLKB1(19-387)
  Factor IIa inhibitors:IIa = any of Factor IIa inhibitors (compounds):IIa, Factor IIa inhibitors (peptide):IIa
  Factor IIa inhibitors (compounds):IIa = complex of activated thrombin (factor IIa), Factor IIa inhibitors (compounds)
  Factor IIa inhibitors (compounds) = any of argatroban, dabigatran, melagatran, DUP-714
  argatroban = argatroban [Guide to Pharmacology:6385]
  dabigatran = dabigatran [Guide to Pharmacology:6380]
  melagatran = melagatran [Guide to Pharmacology:6382]
  DUP-714 = Dup-714 [Guide to Pharmacology:8760]
  Factor IIa inhibitors (peptide):IIa = complex of activated thrombin (factor IIa), Factor IIa inhibitors (peptide)
  Factor IIa inhibitors (peptide) = any of bivalirudin (6470), desirudin (6458), lepirudin (6469)
PMID: 8338946, 12231555, 15317813, 20110423, 28148841, 29223926, 19351955, 7579397, 38242207, 36940715, 2019570, 19661487, 24118982, 35352494, 18441012, 34923393, 21527525, 21976677, 33471623, 15375170, 9888880
Leads to: step 7
Leads on, in another pathway, to: factor XIa binds PN2; activation of factor IX (kallikrein catalyst)

Step 6. FIX is secreted
F9(29-461) [endoplasmic reticulum lumen] -> 12xCbxE-3D-F9(47-461) [extracellular region]
Where:
  12xCbxE-3D-F9(47-461): with L-gamma-carboxyglutamic acid at 86, L-gamma-carboxyglutamic acid at 82, L-gamma-carboxyglutamic acid at 79, L-gamma-carboxyglutamic acid at 76, L-gamma-carboxyglutamic acid at 73, L-gamma-carboxyglutamic acid at 72, L-gamma-carboxyglutamic acid at 67, L-gamma-carboxyglutamic acid at 66, L-gamma-carboxyglutamic acid at 63, L-gamma-carboxyglutamic acid at 61, L-gamma-carboxyglutamic acid at 54, L-gamma-carboxyglutamic acid at 53, (2S,3R)-3-hydroxyaspartic acid at 110
PMID: 39285704, 3684602, 8679578, 659613, 24112220, 8855310, 33758337, 31624106, 37164314, 3262057, 8148489, 9007991, 6329734, 2994716, 1188846, 33780107, 18449413, 12070021, 38072379, 7547952, 7667813, 8473289, 1278421, 12617985, 9748333, 9201971, 3733688, 15219198, 20004170, 1400370, 836809
Leads to: step 7
Leads on, in another pathway, to: activation of factor IX (kallikrein catalyst); TF:FVIIa converts FX to FXa

Step 7. activation of factor IX (factor XIa catalyst)
12xCbxE-3D-F9(47-461) -> F9(192-226) + factor IXa
Location: extracellular region
Catalyst: factor XIa:GPIb:GPIX:GPV complex [plasma membrane], serine-type endopeptidase activity (EC 3.4.21.-)
Positive regulators: Ca2+
Where:
  factor IXa = complex of HC-C335-F9(227-461), 12xCbxE-3D-HC-C178-F9(47-191)
  HC-C335-F9(227-461): with L-cystine (cross-link) at 335
  12xCbxE-3D-HC-C178-F9(47-191): with L-gamma-carboxyglutamic acid at 86, L-gamma-carboxyglutamic acid at 82, L-gamma-carboxyglutamic acid at 79, L-gamma-carboxyglutamic acid at 76, L-gamma-carboxyglutamic acid at 73, L-gamma-carboxyglutamic acid at 72, L-gamma-carboxyglutamic acid at 67, L-gamma-carboxyglutamic acid at 66, L-gamma-carboxyglutamic acid at 63, L-gamma-carboxyglutamic acid at 61, L-gamma-carboxyglutamic acid at 54, L-gamma-carboxyglutamic acid at 53, (2S,3R)-3-hydroxyaspartic acid at 110, L-cystine (cross-link) at 178
PMID: 681330, 30725510, 31519061, 659613, 24759143, 18192270, 20004170, 9100000, 11342438, 23617568, 22961984, 29223926
Follows, from another pathway: factor XI:platelet glycoprotein (GP) Ib:IX:V complex -> factor XIa:platelet glycoprotein (GP) Ib:IX:V complex (XIIa catalyst)

Step 8. factor IXa associates with cell membrane
factor IXa [extracellular region] -> factor IXa [plasma membrane]
PMID: 14684146, 6334517, 33252728, 6334516, 14722079, 7929250, 3017409, 8663165, 35722946, 38996207, 10777612

Step 9. TMEM16F exposes PS, PE on platelets
APLs [cytoplasmic side of plasma membrane] -> APLs [external side of plasma membrane]
Catalyst: ANO6:ANO6:Ca2+ [plasma membrane], phospholipid scramblase activity
Where:
  APLs = any of PE, PS
  PE = phosphatidylethanolamine zwitterion
  PS = 3-sn-phosphatidyl-L-serine
  ANO6:ANO6:Ca2+ = complex of 2 ANO6, 2 Ca2+
PMID: 26417084, 23530199, 31291589, 31015464, 23021219, 21107324, 23748496, 37573365, 30679690, 27810927, 36098799, 12814644, 26481309, 26606969, 35978550, 38492852, 37106071, 30622179, 30785399

Participating genes (17): 6458, 6469, 6470, ANO6, F10, F2, F5, F9, GP1BB, GP9, KLKB1, LOC107049127, LRRC3C, PROC, SERPINC1, SERPIND1, SERPINE2

Pathway: Amplification and propagation of coagulation cascade
Reactome R-GGA-9769743

Parent pathway: Coagulation pathway

PMID: 32682574, 19691581, 16673264, 36098799, 29332224, 26513704, 30046749, 12814644, 30919939, 11434702, 14697207, 30906986